One subsystem of EMBL GEMs Actinoplanes missouriensis 431, a genome-scale metabolic model of Actinoplanes missouriensis 431: 8 reactions and 7 genes.
The model file names no subsystems; reactions are grouped by the subsystem or pathway that their identifiers have in BiGG, VMH, KEGG or MetaCyc, so a group may be only a fragment of its pathway.

1. Arginase, EC 3.5.3.1
   L-Arginine + H2O -> Urea + L Ornithine  (cytosol)
   Genes: WP_014447267.1

2. Ornithine transaminase, EC 2.6.1.13
   2-Oxoglutarate + L Ornithine -> L-Glutamate + L-Glutamate 5-semialdehyde  (cytosol)
   Genes: WP_014447367.1

3. Dihydroxy acid dehydratase  2 3 dihydroxy 3 methylpentanoate
   (R)-2,3-Dihydroxy-3-methylpentanoate -> H2O + R 2 Oxo 3 methylpentanoate  (cytosol)
   Genes: WP_041829750.1

4. Isoleucine dehydrogenase, EC 1.4.1.20, 1.4.1.9
   H2O + L-Isoleucine + Nicotinamide adenine dinucleotide <-> H+ + Nicotinamide adenine dinucleotide - reduced + Ammonium + R 2 Oxo 3 methylpentanoate  (cytosol)
   Genes: WP_014440247.1

5. Gamma glutamyltransferase, EC 3.4.19, 3.4.19.13
   Reduced glutathione + H2O <-> Cys-Gly + L-Glutamate  (extracellular space)
   Genes: WP_014446513.1

6. Imidazolonepropionase, EC 3.5.2, 3.5.2.7
   H2O + 4-Imidazolone-5-propanoate -> N-Formimidoyl-L-glutamate  (cytosol)
   Genes: WP_014441068.1

7. Sulfinoalanine decarboxylase, EC 4.1.1.15, 4.1.1.29
   L-Cysteate -> CO2 + Taurine  (cytosol)

8. Tryptophanase  L cysteine, EC 4.4.1.1, 4.4.1.28, 4.4.1.8
   L-Cysteine + H2O -> H+ + Hydrogen sulfide + Ammonium + Pyruvate  (cytosol)
   Genes: WP_014447191.1

Subsystem: Amino acids and related molecules